# Taurine and hypotaurine metabolism - Enterococcus cecorum
KEGG pathway ecec00430
Organism: Enterococcus cecorum (Prokaryotes > Bacteria > Bacilli > Enterococcus)
Projected from a reference pathway through KEGG orthologs, so not all of it need apply to this organism.
Class: Metabolism > Metabolism of other amino acids

Phosphate acetyltransferase-acetate kinase pathway, acetyl-CoA => acetate (module M00579, complete in this genome):
(1) Acetyl-CoA <=> Acetyl phosphate. Acetyl-CoA + Orthophosphate <=> CoA + Acetyl phosphate (R00230, EC 2.3.1.8). Catalysed by phosphate acetyltransferase: pta (NCTC12421_00763).
(2) Acetyl phosphate <=> Acetate. ATP + Acetate <=> ADP + Acetyl phosphate (R00315, EC 2.7.2.1). Catalysed by acetate kinase: ackA (NCTC12421_00471).

Modules complete in this genome:
Phosphate acetyltransferase-acetate kinase pathway, acetyl-CoA => acetate (M00579)
